Coenzyme M-coenzyme B heterodisulfide reduction in Archaeoglobus sulfaticallidus PM70-1

Class: Cofactor metabolism. Proteins placed by automatic annotation (unreviewed entries).

Other members. Genes: Asulf_00331 (N0BBH9), Asulf_01081 (N0BFP0), Asulf_02110 (N0BGF3), Asulf_01816 (N0BHJ5), Asulf_02109 (N0BIE9)
